Arginine and proline metabolism - Streptococcus zhangguiae
KEGG pathway szg00330
Organism: Streptococcus zhangguiae (Prokaryotes > Bacteria > Bacilli > Streptococcus)
Projected from a reference pathway through KEGG orthologs, so not all of it need apply to this organism.
Only part of this genome's gene assignments is listed here.
Class: Metabolism > Amino acid metabolism

Proline biosynthesis, glutamate => proline (module M00015, complete in this genome)
1. L-Glutamate => L-Glutamyl 5-phosphate. ATP + L-Glutamate <=> ADP + L-Glutamyl 5-phosphate (R00239, EC 2.7.2.11). Catalysed by glutamate 5-kinase: J5M87_06355.
2. L-Glutamyl 5-phosphate => L-Glutamate 5-semialdehyde. Reaction R03313.
3. L-Glutamate 5-semialdehyde <=> (S)-1-Pyrroline-5-carboxylate. L-Glutamate 5-semialdehyde <=> (S)-1-Pyrroline-5-carboxylate + H2O (R03314). Non-enzymatic.
4. (S)-1-Pyrroline-5-carboxylate <=> L-Proline. L-Proline + NADP+ <=> (S)-1-Pyrroline-5-carboxylate + NADPH + H+ (R01251, EC 1.5.1.2). Catalysed by pyrroline-5-carboxylate reductase: proC (J5M87_06345).

Further reactions
* (S)-1-Pyrroline-5-carboxylate <=> L-Proline. L-Proline + NAD+ <=> (S)-1-Pyrroline-5-carboxylate + NADH + H+ (R01248, EC 1.5.1.2). Catalysed by pyrroline-5-carboxylate reductase: proC.
* L-1-Pyrroline-3-hydroxy-5-carboxylate => Hydroxyproline. Hydroxyproline + NAD+ <=> L-1-Pyrroline-3-hydroxy-5-carboxylate + NADH + H+ (R03291, EC 1.5.1.2). Catalysed by pyrroline-5-carboxylate reductase: proC.
* L-1-Pyrroline-3-hydroxy-5-carboxylate => Hydroxyproline. Hydroxyproline + NADP+ <=> L-1-Pyrroline-3-hydroxy-5-carboxylate + NADPH + H+ (R03293, EC 1.5.1.2). Catalysed by pyrroline-5-carboxylate reductase: proC.

Modules complete in this genome
* Proline biosynthesis, glutamate => proline (M00015)
